Dimethylallyl diphosphate biosynthesis in Blautia hydrogenotrophica DSM 10507

Class: Isoprenoid biosynthesis. Proteins placed by automatic annotation (unreviewed entries).

Other members. Genes: RUMHYD_00974 (C0CJH6)
